Aromatic amino acid biosynthesis in Gimibacter soli 6D33

Genome GCF_028463845.1 (Alphaproteobacteria); 17 of 23 orthologous groups present.

- AroG2, 3-deoxy-D-arabino-heptulosonate 7-phosphate (DAHP) synthase (COG3200; EC 2.5.1.54): PH603_RS10705 (WP_289502521.1, 457 aa)
- AroB, 3-dehydroquinate synthetase (COG0337; EC 4.2.3.4): PH603_RS00200 (WP_289503896.1, 376 aa)
- AroQ, 3-dehydroquinate dehydratase (COG0757; EC 4.2.1.10): PH603_RS09455 (WP_289502165.1, 153 aa)
- AroE, Shikimate 5-dehydrogenase (COG0169; EC 1.1.1.25): PH603_RS02340 (WP_289504315.1, 291 aa)
- AroK, Shikimate kinase (COG0703; EC 2.7.1.71): PH603_RS00195 (WP_289503895.1, 198 aa)
- AroA, 5-enolpyruvylshikimate-3-phosphate synthase (COG0128; EC 2.5.1.19): PH603_RS03095 (WP_289504463.1, 449 aa)
- AroC, Chorismate synthase (COG0082; EC 4.2.3.5): PH603_RS08820 (WP_289501941.1, 357 aa)
- PheA, Chorismate mutase (COG1605; EC 5.4.99.5): PH603_RS09870 (WP_289502293.1, 98 aa), PH603_RS14750 (WP_289503409.1, 99 aa)
- PheA2, Prephenate dehydratase (COG0077; EC 4.2.1.51): PH603_RS01205 (WP_289504093.1, 286 aa)
- TyrA, Prephenate dehydrogenase (COG0287; EC 1.3.1.12): PH603_RS04180 (WP_289504696.1, 306 aa)
- TrpE, Anthranilate/para-aminobenzoate synthases component I (COG0147): PH603_RS04355 (WP_289504735.1, 622 aa), PH603_RS10420 (WP_289502465.1, 491 aa)
- PabA, Anthranilate/para-aminobenzoate synthase component II (glutamine amidotransferase) (COG0512): PH603_RS10430 (WP_289502467.1, 194 aa)
- TrpD, Anthranilate phosphoribosyltransferase glycosyltransferase domain (COG0547; EC 2.4.2.18): PH603_RS10435 (WP_289502468.1, 343 aa)
- TrpF, Phosphoribosylanthranilate isomerase (COG0135; EC 5.3.1.24): PH603_RS03810 (WP_289504613.1, 215 aa)
- TrpC, Indole-3-glycerol phosphate synthase (COG0134; EC 4.1.1.48): PH603_RS10440 (WP_289502469.1, 269 aa)
- TrpA, Tryptophan synthase alpha chain (COG0159; EC 4.2.1.20): PH603_RS03800 (WP_289504611.1, 275 aa)
- TrpB, Tryptophan synthase beta chain (COG0133; EC 4.2.1.20): PH603_RS03805 (WP_289504612.1, 405 aa)
Not found in this genome: AroGA (COG2876), AroG1 (COG0722), AroD (COG0710), AroK2 (COG1685), AroH (COG4401), TrpB2 (COG1350)
